UMP biosynthesis via de novo pathway in Stenotrophomonas terrae

Class: Pyrimidine metabolism. Proteins placed by automatic annotation (unreviewed entries).

Sub-pathway: (S)-dihydroorotate from bicarbonate
Step 1 of 3: carbamoyl-phosphate synthase (glutamine-hydrolyzing) (EC 6.3.5.5); glutaminase (EC 3.5.1.2). Genes: carA (ABB27_10440, A0A0R0CP77)
  hydrogencarbonate + L-glutamine + 2 ATP + H2O = carbamoyl phosphate + L-glutamate + 2 ADP + phosphate + 2 H(+) [RHEA:18633]
  L-glutamine + H2O = L-glutamate + NH4(+) [RHEA:15889]
Step 1 of 3: carbamoyl-phosphate synthase (glutamine-hydrolyzing) (EC 6.3.5.5); carbamoyl-phosphate synthase (ammonia) (EC 6.3.4.16). Genes: carB (ABB27_10430, A0A0R0CLX1)
  hydrogencarbonate + L-glutamine + 2 ATP + H2O = carbamoyl phosphate + L-glutamate + 2 ADP + phosphate + 2 H(+) [RHEA:18633]
  hydrogencarbonate + NH4(+) + 2 ATP = carbamoyl phosphate + 2 ADP + phosphate + 2 H(+) [RHEA:18029]
Step 2 of 3: aspartate carbamoyltransferase (EC 2.1.3.2). Genes: pyrB (ABB27_11830, A0A0R0CNI7)
  carbamoyl phosphate + L-aspartate = N-carbamoyl-L-aspartate + phosphate + H(+) [RHEA:20013]

Sub-pathway: orotate from (S)-dihydroorotate (quinone route)
Step 1 of 1: dihydroorotate dehydrogenase (quinone) (EC 1.3.5.2). Genes: pyrD (ABB27_18405, A0A0R0BXE3)
  (S)-dihydroorotate + a quinone = orotate + a quinol [RHEA:30187]

Sub-pathway: UMP from orotate
Step 1 of 2: orotate phosphoribosyltransferase (EC 2.4.2.10). Genes: pyrE (ABB27_15405, A0A0R0CHY3)
  orotidine 5'-phosphate + diphosphate = orotate + 5-phospho-alpha-D-ribose 1-diphosphate [RHEA:10380]
Step 2 of 2: orotidine-5'-phosphate decarboxylase (EC 4.1.1.23). Genes: pyrF (ABB27_17450, A0A0R0C0L6)
  orotidine 5'-phosphate + H(+) = UMP + CO2 [RHEA:11596]
